Acetyl-CoA biosynthesis in [Anoxybacillus] calidus

Class: Metabolic intermediate biosynthesis. Proteins placed by automatic annotation (unreviewed entries).

Sub-pathway: acetyl-CoA from acetate
Step 1 of 2: acetate kinase (EC 2.7.2.1). Genes: ackA (HNQ85_002025, A0A7W0BVP7)
  acetate + ATP = acetyl phosphate + ADP [RHEA:11352]
